Organism: Arabidopsis halleri
Source: PlantRegMap
Method: promoter scan with the factor's binding motif, no further support

Genes with the motif in their promoter (92):
Araha.23957s0001, Araha.10156s0001, Araha.32082s0001, Araha.11756s0174, Araha.9006s0001, Araha.3822s0001, Araha.11756s0392, Araha.26638s0001, Araha.5006s0021, Araha.58911s0001, Araha.13329s0001, Araha.9974s0003, Araha.11756s0063, Araha.1975s0002, Araha.1276s0003, Araha.0687s0007, Araha.1578s0002, Araha.6678s0011, Araha.5006s0020, Araha.43037s0001, Araha.24948s0002, Araha.22085s0003, Araha.11074s0001, Araha.7612s0019, Araha.0086s0001,
Araha.16035s0004, Araha.24378s0004, Araha.7928s0002, Araha.15429s0005, Araha.23269s0001, Araha.9474s0010, Araha.3806s0011, Araha.64303s0001, Araha.10415s0018, Araha.21255s0001, Araha.15738s0001, Araha.1329s0009, Araha.18545s0005, Araha.12988s0008, Araha.1713s0002, Araha.7551s0001, Araha.0138s0035, Araha.7729s0002, Araha.30425s0001, Araha.4433s0009, Araha.11756s0346, Araha.11756s0073, Araha.3067s0002, Araha.2120s0003, Araha.51292s0001,
Araha.43676s0001, Araha.8594s0001, Araha.40083s0001, Araha.15831s0005, Araha.9032s0001, Araha.4425s0021, Araha.27014s0004, Araha.11756s0391, Araha.3105s0020, Araha.10835s0001, Araha.2368s0001, Araha.0303s0012, Araha.3403s0005, Araha.11756s0352, Araha.11396s0002, Araha.51292s0002, Araha.11841s0001, Araha.5785s0005, Araha.15021s0001, Araha.3696s0006, Araha.12661s0002, Araha.53961s0002, Araha.16261s0011, Araha.0832s0002, Araha.9848s0003,
Araha.37046s0003, Araha.26927s0003, Araha.1084s0021, Araha.8469s0001, Araha.11756s0341, Araha.0665s0010, Araha.7627s0001, Araha.3702s0008, Araha.0897s0009, Araha.1006s0001, Araha.0769s0002, Araha.11126s0006, Araha.0689s0013, Araha.0863s0012, Araha.18769s0001, Araha.27014s0005, Araha.1713s0001

Regulon: Araha.33550s0002 targets
